Enterobactin biosynthesis in Rheinheimera pacifica

Class: Siderophore biosynthesis. Proteins placed by automatic annotation (unreviewed entries).

Member. Genes: SAMN05660691_03159 (A0A1H6N0G4)
  apo-[peptidyl-carrier protein] + CoA = holo-[peptidyl-carrier protein] + adenosine 3',5'-bisphosphate + H(+) [RHEA:46228]
  apo-[aryl-carrier protein] + CoA = holo-[aryl-carrier protein] + adenosine 3',5'-bisphosphate + H(+) [RHEA:48404]
